Organism: Marchantia polymorpha
Source: MapMan bin assignment (PLAZA 5.0)

Genes assigned to this bin (2):
- Mapoly0035s0014
- Mapoly0035s0073

MapMan bin: Carbohydrate metabolism > plastidial glycolysis > glyceraldehyde 3-phosphate dehydrogenase
Identifier: 3.12.4
Parent bin: Carbohydrate metabolism > plastidial glycolysis
